Pathway: Monoterpenoid biosynthesis - Mercurialis annua (annual mercury)
KEGG pathway mean00902
Organism: Mercurialis annua (annual mercury) (Eukaryotes > Plants > Eudicots > Spurge family)
Derived from the reference map by orthology, which does not show that the pathway is active here.
Only part of this genome's gene assignments is listed here.
Class: Metabolism > Metabolism of terpenoids and polyketides

Reactions
(6E)-8-Hydroxygeraniol => (6E)-8-Oxogeranial. (6E)-8-Hydroxygeraniol + 2 NADP+ <=> (6E)-8-Oxogeranial + 2 NADPH + 2 H+ (R08499, EC 1.1.1.324). Catalysed by 8-hydroxygeraniol dehydrogenase: 126656456, 126656545.
Geranyl diphosphate => (S)-Limonene. Geranyl diphosphate <=> (S)-Limonene + Diphosphate (R02013, EC 4.2.3.16). Catalysed by (+)-alpha-terpineol/(4S)-limonene synthase: 126656275.
(-)-Menthone => (+)-Neomenthol. (+)-Neomenthol + NADP+ <=> (-)-Menthone + NADPH + H+ (R02548, EC 1.1.1.208). Catalysed by (+)-neomenthol dehydrogenase: 126654146, 126654147, 126674460.
